Organism: Herbinix luporum SD1D, genome GCF_900070325.1 (Clostridia); 1 of 3 orthologous groups of one pathway present.

- ThrC, Threonine synthase (COG0498; EC 4.2.3.1): SD1D_RS10050 (WP_058258791.1, 496 aa)
Not found in this genome: ThrB (COG0083), SrkA (COG2334)

Pathway or system: Threonine biosynthesis.
